Organism: Solanum lycopersicum
Source: TomatoCyc table of 20230103 (computationally predicted pathway/genome database)

Reaction steps:
1. a phosphatidylcholine + H2O => a 1-lysophosphatidylcholine + a fatty acid + H+ (EC 3.1.1.32)
   enzyme: phospholipase A1, encoded by Solyc01g008320.3, Solyc01g067380.4, Solyc01g090220.4, Solyc01g103650.3, Solyc01g103660.4, Solyc01g103670.4, Solyc02g014470.5, Solyc02g068920.3, Solyc02g076990.3, Solyc02g077000.3, Solyc02g077010.1, Solyc02g077030.3, Solyc02g077100.3, Solyc02g077110.4, Solyc02g077140.3, Solyc02g077150.1, Solyc02g077160.3, Solyc02g077420.3, Solyc02g077430.5, Solyc02g080340.3, Solyc05g053910.1, Solyc05g053920.1, Solyc06g054550.3, Solyc06g060870.1, Solyc07g042500.4, Solyc07g055160.4, Solyc08g007225.1, Solyc08g022240.1, Solyc08g023410.1, Solyc08g023420.3, Solyc08g078090.1, Solyc08g082450.3, Solyc08g083140.5, Solyc09g065890.4, Solyc09g098460.1, Solyc10g038170.1, Solyc11g008550.3, Solyc11g065530.1, Solyc12g010910.2, Solyc12g036490.3, Solyc12g098730.3
2. a phosphatidylcholine + H2O => a 2-lysophosphatidylcholine + a fatty acid + H+ (EC 3.1.1.4)
   enzyme: phosphatidylcholine sn-2 acylhydrolase, encoded by Solyc01g008780.3, Solyc01g103650.3, Solyc01g103660.4, Solyc01g103670.4, Solyc02g090490.3, Solyc02g090630.4, Solyc02g090640.5, Solyc02g090660.3, Solyc04g079230.5, Solyc04g079250.3, Solyc04g079260.3, Solyc05g050710.3, Solyc05g056030.3, Solyc07g014730.3, Solyc07g032220.3, Solyc07g042500.4, Solyc08g083140.5, Solyc09g065240.3
3. a phosphatidylcholine + coenzyme A <=> an acyl-CoA + a 2-lysophosphatidylcholine (EC 2.3.1.23)
   enzyme: 1-acylglycerophosphocholine O-acyltransferase, encoded by Solyc01g099710.4, Solyc02g068360.4, Solyc08g007860.4, Solyc08g080340.3, Solyc12g056420.2
   follows step 1
4. a long-chain fatty acid + coenzyme A + ATP => a long-chain fatty acyl-CoA + diphosphate + AMP (EC 6.2.1.3)
   enzyme: Very long-chain acyl-CoA synthetase, encoded by Solyc01g079240.3, Solyc01g095750.3, Solyc01g099100.4, Solyc01g104210.3, Solyc01g109180.4, Solyc02g088710.4, Solyc03g078310.1, Solyc03g078320.1, Solyc05g041520.1, Solyc07g045290.3, Solyc07g054475.1, Solyc08g008310.3, Solyc08g082280.4, Solyc09g075770.3, Solyc09g075790.3, Solyc11g018580.2, Solyc12g009040.3
   follows step 2, 1

Genes (76): Solyc01g008320, Solyc01g067380, Solyc01g090220, Solyc01g103650, Solyc01g103660, Solyc01g103670, Solyc02g014470, Solyc02g068920, Solyc02g076990, Solyc02g077000, Solyc02g077010, Solyc02g077030, Solyc02g077100, Solyc02g077110, Solyc02g077140, Solyc02g077150, Solyc02g077160, Solyc02g077420, Solyc02g077430, Solyc02g080340, Solyc05g053910, Solyc05g053920, Solyc06g054550, Solyc06g060870, Solyc07g042500, Solyc07g055160, Solyc08g007225, Solyc08g022240, Solyc08g023410, Solyc08g023420, Solyc08g078090, Solyc08g082450, Solyc08g083140, Solyc09g065890, Solyc09g098460, Solyc10g038170, Solyc11g008550, Solyc11g065530, Solyc12g010910, Solyc12g036490, Solyc12g098730, Solyc01g008780, Solyc02g090490, Solyc02g090630, Solyc02g090640, Solyc02g090660, Solyc04g079230, Solyc04g079250, Solyc04g079260, Solyc05g050710, Solyc05g056030, Solyc07g014730, Solyc07g032220, Solyc09g065240, Solyc01g099710, Solyc02g068360, Solyc08g007860, Solyc08g080340, Solyc12g056420, Solyc01g079240, Solyc01g095750, Solyc01g099100, Solyc01g104210, Solyc01g109180, Solyc02g088710, Solyc03g078310, Solyc03g078320, Solyc05g041520, Solyc07g045290, Solyc07g054475, Solyc08g008310, Solyc08g082280, Solyc09g075770, Solyc09g075790, Solyc11g018580, Solyc12g009040

Pathway name: phosphatidylcholine acyl editing

Identifier: PWY-6803
Pathway class: Fatty Acid and Lipid Biosynthesis
Linked pathways: a long-chain fatty acyl-CoA -> diacylglycerol and triacylglycerol biosynthesis; an acyl-CoA -> diacylglycerol and triacylglycerol biosynthesis
Evidence in the reference record: computational

Summary (from the reference record of this pathway):
Triacyglycerols (TAG) from vegetable oils are a major source of essential fatty acids in human diet, namely polyunsaturated fatty acids (PUFA) linoleate (18:2) and linolenate (18:3). In oilseeds, TAG is synthesized via the Kennedy pathway, where the precursor diacylglycerol (DAG) is de novo synthesized from glycerol-3-phosphate. In addition to the Kennedy pathway, there are several other paths supplying DAG for TAG biosynthesis during seed development in plants [PMID 19329563]. They involve a reverse activity of CDP-choline:1,2-diacylglycerol cholinephosphotransferas, and/or a novel enzyme phosphatidylcholine:diacylglycerol cholinephosphotransferase. Since further desaturation of 18:1 to form 18:2 and 18:3 occurs mainly in phosphatidylcholine (PC), these alternative paths can provide PC-derived DAG species which are enriched in PUFA for TAG synthesis. Further more, an acyl editing (acyl exchange) mechanism also exists that can further enrich PUFA in oilseed TAG [PMID 19329563]. Acyl exchange between acyl-CoA and PC has been detected in a number of plant species including microsomal preparations of developing safflower cotyledons [PMID 6497849] and developing soybean embryos [PMID 19329563]. Further experiments are required to reveal whether a reverse activity of acyl-CoA:lysophosphatidylcholine acyltransferase (LPCAT, 2.3.1.23) or a phospholipase A (3.1.1.4, 3.1.1.32), or both are involved in acyl-CoA and lysophosphatidylcholine generation [PMID 19329563]. In either case, PC-derived acyl-CoAs, which are rich in PUFA, can feed into the Kennedy pathway for TAG synthesis. Lysophosphatidylcholines can be converted back to PC to replenish the PC pool by the forward reaction of 2.3.1.23. In addition, in the forward reaction de novo synthesized acyl-CoAs can be incorporated into PC.
